# Nucleotide excision repair - Halomonas qinghailakensis
KEGG pathway hqn03420
Organism: Halomonas qinghailakensis (Prokaryotes > Bacteria > other Gammaproteobacteria > Halomonas)
Genes are placed on KEGG's reference pathway by orthology. The organism may not use every step.
Only part of this genome's gene assignments is listed here.
Class: Genetic Information Processing > Replication and repair

[Genes]
- ligA (M0220_03995): DNA ligase (NAD+) [K01972; EC 6.5.1.2]
- ligB (M0220_07390): DNA ligase (NAD+) [K01972; EC 6.5.1.2]
- polA (M0220_05110): DNA polymerase I [K02335; EC 2.7.7.7]
- uvrA (M0220_06990): excinuclease ABC subunit A [K03701]
- uvrB (M0220_16260): excinuclease ABC subunit B [K03702]
- uvrC (M0220_01780): excinuclease ABC subunit C [K03703]
- mfd (M0220_00425): transcription-repair coupling factor (superfamily II helicase) [K03723; EC 5.6.2.4]
